Target: Cdc42ep4
Organism: Mus musculus (translated from human by orthology)
Identifier: Q9JM96
Protein name: Cdc42 effector protein 4

Regulation collected from pathway and interaction resources:
Cdc42 (Cell division control protein 42 homolog) acts on Cdc42ep4 [HINT, SPIKE; PMID 31478661, 35271311, 10490598, 20936779]
Prkca inhibits Cdc42ep4 [PhosphoSite, RLIMS-P, SIGNOR, iPTMnet; PMID 25086031]
Tgfbr1 (TGF-beta receptor type-1) acts on Cdc42ep4 [HPRD, PhosphoPoint; PMID 15761153]
Ar (Androgen receptor) regulates transcription of Cdc42ep4 [HTRIdb; PMID 20610535]
Phosphorylation at Ser18 by Prkca [PhosphoSite, RLIMS-P, SIGNOR; PMID 25086031]
Binding partners, no direction known: Wdr6 [HPRD, SPIKE; PMID 16189514]